MapMan bin: RNA biosynthesis > RNA polymerase III-dependent transcription > TFIIIc transcription factor complex > component TFC2/YY1
Species: Allium sativum
Database: MapMan bin assignment (PLAZA 5.0)
Identifier: 15.4.4.2
Parent bin: RNA biosynthesis > RNA polymerase III-dependent transcription > TFIIIc transcription factor complex

Genes assigned to this bin (2):
- Asa5G04477
- Asa8G04579
